Organism: Gloeothece verrucosa PCC 7822, genome GCF_000147335.1 (Cyanobacteriota); 12 of 14 orthologous groups of one pathway present.

- GlnS, Glutamyl-tRNA synthetase (COG0008; EC 6.1.1.17): CYAN7822_RS08995 (WP_013321936.1, 483 aa)
- HemA, Glutamyl-tRNA reductase (COG0373; EC 1.2.1.70): CYAN7822_RS14270 (WP_013322978.1, 428 aa)
- HemL, Glutamate-1-semialdehyde aminotransferase (COG0001; EC 5.4.3.8): CYAN7822_RS13805 (WP_013322888.1, 433 aa)
- HemB, Delta-aminolevulinic acid dehydratase (porphobilinogen synthase) (COG0113; EC 4.2.1.24): CYAN7822_RS00960 (WP_013320361.1, 329 aa)
- HemC, Porphobilinogen deaminase (COG0181; EC 2.5.1.61): CYAN7822_RS24190 (WP_013324884.1, 320 aa)
- HemD, Uroporphyrinogen-III synthase (COG1587; EC 4.2.1.75): CYAN7822_RS20735 (WP_013324209.1, 507 aa), CYAN7822_RS26655 (WP_013325371.1, 286 aa)
- HemE, Uroporphyrinogen-III decarboxylase (COG0407; EC 4.1.1.37): CYAN7822_RS04860 (WP_013321124.1, 353 aa)
- HemF, Coproporphyrinogen III oxidase, oxygen-dependent (COG0408; EC 1.3.3.3): CYAN7822_RS08595 (WP_013321859.1, 343 aa)
- HemN, Coproporphyrinogen III oxidase, SAM-dependent (COG0635; EC 1.3.98.3): CYAN7822_RS01255 (WP_013320421.1, 481 aa), CYAN7822_RS12560 (WP_245602739.1, 442 aa), CYAN7822_RS20905 (WP_013324242.1, 469 aa)
- HemY, Protoporphyrinogen IX oxidase (COG1232; EC 1.3.3.4): CYAN7822_RS28260 (WP_013334391.1, 496 aa), CYAN7822_RS32815 (WP_013325569.1, 490 aa)
- HemJ, Protoporphyrinogen oxidase HemJ (COG1981; EC 1.3.99.-): CYAN7822_RS06000 (WP_013321345.1, 196 aa)
- HemH, Protoheme ferro-lyase (ferrochelatase) (COG0276; EC 4.99.1.1): CYAN7822_RS11050 (WP_157871893.1, 382 aa), CYAN7822_RS17860 (WP_013323658.1, 387 aa)
Not found in this genome: FldA (COG0716), CysG2 (COG1648)

Pathway or system: Heme biosynthesis.
